Organism: Durio zibethinus
Source: MapMan bin assignment (PLAZA 5.0)

Genes assigned to this bin (6):
Duzib068G0555, Duzib128G0054, Duzib138G1877, Duzib150G1136, Duzib205G1619, Duzib213G0103

MapMan bin: Enzyme classification > EC_2 transferases > EC_2.5 transferase transferring alkyl or aryl group, other than methyl group
Identifier: 50.2.5
Parent bin: Enzyme classification > EC_2 transferases
